Organism: Spiribacter salilacus. Proteins placed by automatic annotation (unreviewed entries).

Sub-pathway: 7,8-dihydroneopterin triphosphate from GTP
Step 1 of 1: GTP cyclohydrolase I (EC 3.5.4.16). Genes: folE (GH984_09745, A0A6N7QSL6)
  GTP + H2O = 7,8-dihydroneopterin 3'-triphosphate + formate + H(+) [RHEA:17473]

Pathway: 7,8-dihydroneopterin triphosphate biosynthesis (cofactor biosynthesis) in Spiribacter salilacus.
